Organism: Secale cereale
Source: MapMan bin assignment (PLAZA 5.0)

Genes assigned to this bin (1):
- GWHGASIY001825

MapMan bin: Protein translocation > nucleus > nucleocytoplasmic transport > cargo receptor activities > transport karyopherin (XPO4)
Identifier: 23.5.1.2.12
Parent bin: Protein translocation > nucleus > nucleocytoplasmic transport > cargo receptor activities
